Ubiquinone and other terpenoid-quinone biosynthesis in Lyngbya sp. PCC 8106
Subsystem of Lyngbya_sp__PCC_8106_net_KBase_model (jackmeersman/ComputationalBiologyResearch), a genome-scale metabolic model of Lyngbya sp. PCC 8106. It holds 14 reactions and 15 genes.
The model file names no subsystems; reactions are grouped by the subsystem or pathway that their identifiers have in BiGG, VMH, KEGG or MetaCyc, so a group may be only a fragment of its pathway.

- 2-Oxoglutarate + L-Tyrosine <=> L-Glutamate + p-hydroxyphenylpyruvate in the cytosol_0. L-Tyrosine:2-oxoglutarate aminotransferase (EC 2.6.1.1, 2.6.1.5, 2.6.1.57), encoded by ((kb|g.761.peg.419 or kb|g.761.peg.1523 or kb|g.761.peg.1886 or kb|g.761.peg.752 or kb|g.761.peg.1111 or kb|g.761.peg.3078)) or ((kb|g.761.peg.4361)).
- O2 + p-hydroxyphenylpyruvate <=> CO2 + Homogentisate in the cytosol_0. 4 Hydroxyphenylpyruvate oxygen oxidoreductase hydroxylating decarboxylating (EC 1.13.11.27), encoded by ((kb|g.761.peg.5109)) or ((kb|g.761.peg.5109)).
- Chorismate => Isochorismate in the cytosol_0. Chorismate hydroxymutase (EC 5.4.4.2, 5.4.99.6), encoded by unknown gene.
- 2-Oxoglutarate + H+ + Isochorismate => CO2 + 2-Succinyl-5-enolpyruvyl-6-hydroxy-3-cyclohexene-1-carboxylate in the cytosol_0. 2 succinyl 5 enolpyruvyl 6 hydroxy 3 cyclohexene 1 carboxylate synthase (EC 2.2.1.9), encoded by kb|g.761.peg.1029.
- 2-Succinyl-5-enolpyruvyl-6-hydroxy-3-cyclohexene-1-carboxylate => Pyruvate + SHCHC in the cytosol_0. 2-succinyl-6-hydroxy-2,4-cyclohexadiene-1-carboxylate synthase (EC 4.2.99.20), encoded by kb|g.761.peg.1776.
- SHCHC => H2O + Succinylbenzoate in the cytosol_0. 1R 6R 6 hydroxy 2 succinylcyclohexa 2 4 diene 1 carboxylate hydrolyase 2 succinylbenzoate forming (EC 4.2.1.113), encoded by kb|g.761.peg.1171.
- ATP + CoA + Succinylbenzoate => PPi + AMP + H+ + Succinylbenzoyl-CoA in the cytosol_0. O-Succinylbenzoate:CoA ligase (AMP-forming) (EC 6.2.1.26), encoded by kb|g.761.peg.1896.
- H+ + Succinylbenzoyl-CoA => H2O + 1,4-Dihydroxy-2-naphthoyl-CoA in the cytosol_0. 4 2 carboxyphenyl 4 oxobutanoyl CoA dehydratase cyclizing (EC 4.1.3.36), encoded by kb|g.761.peg.1309.
- S-Adenosyl-L-methionine + 2-Octaprenyl-6-methoxy-1,4-benzoquinone => 2-Octaprenyl-3-methyl-6-methoxy-1,4-benzoquinone + H+ + S-Adenosyl-homocysteine in the cytosol_0. rxn03397_c0 (EC 2.1.1.201), encoded by unknown gene.
- O2 + 2-Octaprenyl-3-methyl-6-methoxy-1,4-benzoquinone + H+ + NADPH => 2-Octaprenyl-3-methyl-5-hydroxy-6-methoxy-1,4-benzoquinone + NADP + H2O in the cytosol_0. 2 Octaprenyl 3 methyl 6 methoxy 1 4 benzoquinone NADPH2 oxygen oxidoreductase (EC 1.14.13.-), encoded by unknown gene.
- 2-Octaprenyl-3-methyl-5-hydroxy-6-methoxy-1,4-benzoquinone + S-Adenosyl-L-methionine => Ubiquinone-8 + H+ + S-Adenosyl-homocysteine in the cytosol_0. 3-demethylubiquinone-9 3-o-methyltransferase (EC 2.1.1.64), encoded by unknown gene.
- 2-Octaprenyl-6-hydroxyphenol + S-Adenosyl-L-methionine => 2-Octaprenyl-6-methoxyphenol + H+ + S-Adenosyl-homocysteine in the cytosol_0. S adenosyl L methionine 3 all trans octaprenylbenzene 1 2 diol 2 O methyltransferase (EC 2.1.1.222), encoded by unknown gene.
- 4-Hydroxybenzoate + Farnesylfarnesylgeraniol => PPi + H+ + 3-Octaprenyl-4-hydroxybenzoate in the cytosol_0. all trans octaprenyl diphosphate 4 hydroxybenzoate 3 octaprenyltransferase (EC 2.5.1.-, 2.5.1.39), encoded by unknown gene.
- H+ + 3-Octaprenyl-4-hydroxybenzoate => CO2 + 2-Octaprenylphenol in the cytosol_0. 3 octaprenyl 4 hydroxybenzoate carboxy lyase (EC 4.1.1.-), encoded by ((kb|g.761.peg.5376)) or ((kb|g.761.peg.4177)).

Genes: kb|g.761.peg.1776, kb|g.761.peg.419, kb|g.761.peg.1523, kb|g.761.peg.1886, kb|g.761.peg.752, kb|g.761.peg.1111, kb|g.761.peg.3078, kb|g.761.peg.4361, kb|g.761.peg.5109, kb|g.761.peg.5376, kb|g.761.peg.4177, kb|g.761.peg.1029, kb|g.761.peg.1309, kb|g.761.peg.1896, kb|g.761.peg.1171